CDP-diacylglycerol biosynthesis in Grimontia celer

Class: Phospholipid metabolism. Proteins placed by automatic annotation (unreviewed entries).

Sub-pathway: CDP-diacylglycerol from sn-glycerol 3-phosphate
Step 1 of 3: glycerol-3-phosphate 1-O-acyltransferase (EC 2.3.1.15). Genes: plsB (GCE9029_04367, A0A128FCZ2)
  sn-glycerol 3-phosphate + an acyl-CoA = a 1-acyl-sn-glycero-3-phosphate + CoA [RHEA:15325]
Step 2 of 3: 1-acylglycerol-3-phosphate O-acyltransferase (EC 2.3.1.51). Genes: plsC_2 (GCE9029_04086, A0A128FAV9)
  a 1-acyl-sn-glycero-3-phosphate + an acyl-CoA = a 1,2-diacyl-sn-glycero-3-phosphate + CoA [RHEA:19709]
Step 3 of 3: phosphatidate cytidylyltransferase (EC 2.7.7.41). Genes: cdsA_1 (GCE9029_00038, A0A128ER66), cdsA_2 (GCE9029_04805, A0A128FFI0)
  a 1,2-diacyl-sn-glycero-3-phosphate + CTP + H(+) = a CDP-1,2-diacyl-sn-glycerol + diphosphate [RHEA:16229]
